L-valine biosynthesis in Porphyromonas gulae

Class: Amino-acid biosynthesis. Proteins placed by automatic annotation (unreviewed entries).

Sub-pathway: L-valine from pyruvate
Step 4 of 4: branched-chain-amino-acid transaminase (EC 2.6.1.42). Genes: HR15_00625 (A0A099WZR1)
  L-leucine + 2-oxoglutarate = 4-methyl-2-oxopentanoate + L-glutamate [RHEA:18321]
  L-valine + 2-oxoglutarate = 3-methyl-2-oxobutanoate + L-glutamate [RHEA:24813]
  L-isoleucine + 2-oxoglutarate = (S)-3-methyl-2-oxopentanoate + L-glutamate [RHEA:24801]
